DTTP biosynthesis in [Torrubiella] hemipterigena

Class: Pyrimidine metabolism. Proteins placed by automatic annotation (unreviewed entries).

Member: thymidylate synthase (EC 2.1.1.45). Genes: VHEMI00343 (A0A0A1SJ54)
  dUMP + (6R)-5,10-methylene-5,6,7,8-tetrahydrofolate = 7,8-dihydrofolate + dTMP [RHEA:12104]
